# Monobactam biosynthesis - Streptococcus nasisuis ZY1909104
KEGG pathway snas00261
Organism: Streptococcus nasisuis ZY1909104
The steps and any description are KEGG's general ones. This genome's genes are matched to them by orthology.
Only part of this genome's gene assignments is listed here.
Class: Metabolism > Biosynthesis of other secondary metabolites

Monobactams are beta-lactam antibiotics containing a monocyclic beta-lactam nucleus, which is structurally different from penicillin and cephalosporin core structures with another fused ring. This diagram shows biosynthesis of nocardicin A, a naturally occurring monobactam, via the pentapeptide formed by condensation of L-4-hydroxyphenylglycine (L-pHPG), L-arginine and L-serine. Other naturally occurring monobactams are also shown but the biosynthetic pathway is not yet fully characterized. Sulfazecin and other 3-aminomonobactamic acid derivatives are derived from serine or threonine, and tabtoxinine-beta-lactam is a phytotoxin. Aztreonam, a synthetic monobactam originally isolated as SQ 26,180 from Chromobacterium violaceum, is the first clinically used monobactam.

## Reactions
(2S,4S)-4-Hydroxy-2,3,4,5-tetrahydrodipicolinate => 2,3,4,5-Tetrahydrodipicolinate. 2,3,4,5-Tetrahydrodipicolinate + NAD+ + H2O <=> (2S,4S)-4-Hydroxy-2,3,4,5-tetrahydrodipicolinate + NADH + H+ (R04198, EC 1.17.1.8). Catalysed by 4-hydroxy-tetrahydrodipicolinate reductase: dapB (AB1F57_07440).
(2S,4S)-4-Hydroxy-2,3,4,5-tetrahydrodipicolinate => 2,3,4,5-Tetrahydrodipicolinate. 2,3,4,5-Tetrahydrodipicolinate + NADP+ + H2O <=> (2S,4S)-4-Hydroxy-2,3,4,5-tetrahydrodipicolinate + NADPH + H+ (R04199, EC 1.17.1.8). Catalysed by 4-hydroxy-tetrahydrodipicolinate reductase: dapB.
